Protein homeostasis > proteolysis > serine-type peptidase activities > S8-class protease (subtilisin) families > protease (SBT2)
Oropetium thomaeum, MapMan bin assignment (PLAZA 5.0)

Identifier: 19.4.2.1.2
Parent bin: Protein homeostasis > proteolysis > serine-type peptidase activities > S8-class protease (subtilisin) families

Genes assigned to this bin (3):
- Ot_Chr2_g16281
- Ot_Chr3_g12647
- Ot_Chr6_g12261
